Pyridoxine 5'-phosphate biosynthesis in Roseospira marina

Class: Cofactor biosynthesis. Proteins placed by automatic annotation (unreviewed entries).

Sub-pathway: pyridoxine 5'-phosphate from D-erythrose 4-phosphate
Step 4 of 5: 4-hydroxythreonine-4-phosphate dehydrogenase (EC 1.1.1.262). Genes: pdxA (F1188_00865, A0A5M6IGB5)
  4-(phosphooxy)-L-threonine + NAD(+) = 3-amino-2-oxopropyl phosphate + CO2 + NADH [RHEA:32275]
Step 5 of 5: pyridoxine 5'-phosphate synthase (EC 2.6.99.2). Genes: pdxJ (F1188_15400, A0A5M6IA38)
  3-amino-2-oxopropyl phosphate + 1-deoxy-D-xylulose 5-phosphate = pyridoxine 5'-phosphate + phosphate + 2 H2O + H(+) [RHEA:15265]
